Protein biosynthesis > translation initiation > mRNA loading > RNA-cap-binding factor (4EHP)
Trifolium pratense, MapMan bin assignment (PLAZA 5.0)

Identifier: 17.4.2.6
Parent bin: Protein biosynthesis > translation initiation > mRNA loading

Genes assigned to this bin (1):
- TPR.G9147
